Pathway: Citrate cycle (TCA cycle) - Erigeron canadensis (horseweed)
KEGG pathway ecad00020
Organism: Erigeron canadensis (horseweed) (Eukaryotes > Plants > Eudicots > Daisy family)
Derived from the reference map by orthology, which does not show that the pathway is active here.
Class: Metabolism > Carbohydrate metabolism

The citrate cycle (TCA cycle, Krebs cycle) is an important aerobic pathway for the final steps of the oxidation of carbohydrates and fatty acids. The cycle starts with acetyl-CoA, the activated form of acetate, derived from glycolysis and pyruvate oxidation for carbohydrates and from beta oxidation of fatty acids. The two-carbon acetyl group in acetyl-CoA is transferred to the four-carbon compound of oxaloacetate to form the six-carbon compound of citrate. In a series of reactions two carbons in citrate are oxidized to CO2 and the reaction pathway supplies NADH for use in the oxidative phosphorylation and other metabolic processes. The pathway also supplies important precursor metabolites including 2-oxoglutarate. At the end of the cycle the remaining four-carbon part is transformed back to oxaloacetate. According to the genome sequence data, many organisms seem to lack genes for the full cycle, but contain genes for specific segments.

## Citrate cycle (TCA cycle, Krebs cycle) (module M00009, complete in this genome)
1. Acetyl-CoA + Oxaloacetate <=> Citrate. Citrate + CoA <=> Acetyl-CoA + H2O + Oxaloacetate (R00351, EC 2.3.3.1). Catalysed by citrate synthase: 122581292, 122595109, 122609270.
2. Citrate <=> Isocitrate. Citrate <=> cis-Aconitate + H2O (R01325, EC 4.2.1.3). Catalysed by aconitate hydratase: 122592625, 122599081, 122602001. Then: Isocitrate <=> cis-Aconitate + H2O (R01900, EC 4.2.1.3). Catalysed by aconitate hydratase: 122592625, 122599081, 122602001. Alternatively: Citrate <=> Isocitrate (R01324, EC 4.2.1.3). Catalysed by aconitate hydratase: 122592625, 122599081, 122602001.
3. Isocitrate => 2-Oxoglutarate. Isocitrate + NADP+ <=> Oxalosuccinate + NADPH + H+ (R01899, EC 1.1.1.42). Catalysed by isocitrate dehydrogenase: 122590316, 122602738. Then: Oxalosuccinate <=> 2-Oxoglutarate + CO2 (R00268, EC 1.1.1.42). Catalysed by isocitrate dehydrogenase: 122590316, 122602738. Alternatively: Isocitrate + NADP+ <=> 2-Oxoglutarate + CO2 + NADPH + H+ (R00267, EC 1.1.1.42). Catalysed by isocitrate dehydrogenase: 122590316, 122602738. Alternatively: Isocitrate + NAD+ <=> 2-Oxoglutarate + CO2 + NADH + H+ (R00709, EC 1.1.1.41). Catalysed by isocitrate dehydrogenase (NAD+): 122581052, 122583092, 122602775.
4. 2-Oxoglutarate + Enzyme N6-(lipoyl)lysine => [Dihydrolipoyllysine-residue succinyltransferase] S-succinyldihydrolipoyllysine. 2-Oxoglutarate + Thiamin diphosphate <=> 3-Carboxy-1-hydroxypropyl-ThPP + CO2 (R00621, EC 1.2.4.2). Catalysed by 2-oxoglutarate dehydrogenase E1 component: 122590593, 122598650, 122600912. Then: 3-Carboxy-1-hydroxypropyl-ThPP + Enzyme N6-(lipoyl)lysine <=> [Dihydrolipoyllysine-residue succinyltransferase] S-succinyldihydrolipoyllysine + Thiamin diphosphate (R03316, EC 1.2.4.2). Catalysed by 2-oxoglutarate dehydrogenase E1 component: 122590593, 122598650, 122600912. Alternatively: 2-Oxoglutarate + Enzyme N6-(lipoyl)lysine <=> [Dihydrolipoyllysine-residue succinyltransferase] S-succinyldihydrolipoyllysine + CO2 (R01700, EC 1.2.4.2). Catalysed by 2-oxoglutarate dehydrogenase E1 component: 122590593, 122598650, 122600912.
5. [Dihydrolipoyllysine-residue succinyltransferase] S-succinyldihydrolipoyllysine <=> Succinyl-CoA + Enzyme N6-(dihydrolipoyl)lysine. Succinyl-CoA + Enzyme N6-(dihydrolipoyl)lysine <=> CoA + [Dihydrolipoyllysine-residue succinyltransferase] S-succinyldihydrolipoyllysine (R02570, EC 2.3.1.61). Catalysed by 2-oxoglutarate dehydrogenase E2 component (dihydrolipoamide succinyltransferase): 122592931, 122595894, 122599723.
6. Enzyme N6-(dihydrolipoyl)lysine <=> Enzyme N6-(lipoyl)lysine. Enzyme N6-(dihydrolipoyl)lysine + NAD+ <=> Enzyme N6-(lipoyl)lysine + NADH + H+ (R07618, EC 1.8.1.4). Catalysed by dihydrolipoyl dehydrogenase: 122578403, 122595555, 122602394, 122610755.
7. Succinyl-CoA <=> Succinate. GTP + Succinate + CoA <=> GDP + Orthophosphate + Succinyl-CoA (R00432, EC 6.2.1.4). Catalysed by succinyl-CoA synthetase alpha subunit: 122579218; succinyl-CoA synthetase beta subunit: 122591080. Alternatively: ITP + Succinate + CoA <=> IDP + Orthophosphate + Succinyl-CoA (R00727, EC 6.2.1.4). Catalysed by succinyl-CoA synthetase alpha subunit: 122579218; succinyl-CoA synthetase beta subunit: 122591080.
8. Succinate <=> Fumarate. Quinone + Succinate <=> Hydroquinone + Fumarate (R02164, EC 1.3.5.1). Catalysed by succinate dehydrogenase (ubiquinone) flavoprotein subunit: 122586810; succinate dehydrogenase (ubiquinone) iron-sulfur subunit: 122580063, 122589138, 122598252; succinate dehydrogenase (ubiquinone) cytochrome b560 subunit: 122607899; succinate dehydrogenase (ubiquinone) subunit 4: 122583901.
9. Fumarate <=> (S)-Malate. (S)-Malate <=> Fumarate + H2O (R01082, EC 4.2.1.2). Catalysed by fumarate hydratase, class II: 122590959.
10. (S)-Malate <=> Oxaloacetate. (S)-Malate + NAD+ <=> Oxaloacetate + NADH + H+ (R00342, EC 1.1.1.37). Catalysed by malate dehydrogenase: 122597992, 122600426; malate dehydrogenase: 122579908, 122586743, 122595213, 122599168, 122600536, 122607443.

## Pyruvate oxidation, pyruvate => acetyl-CoA (module M00307, complete in this genome)
1. Pyruvate + Thiamin diphosphate => 2-(alpha-Hydroxyethyl)thiamine diphosphate. Pyruvate + Thiamin diphosphate <=> 2-(alpha-Hydroxyethyl)thiamine diphosphate + CO2 (R00014, EC 1.2.4.1). Catalysed by pyruvate dehydrogenase E1 component subunit alpha: 122578224, 122606929; pyruvate dehydrogenase E1 component subunit beta: 122580054, 122595211, 122596359, 122603796.
2. 2-(alpha-Hydroxyethyl)thiamine diphosphate + Enzyme N6-(lipoyl)lysine <=> [Dihydrolipoyllysine-residue acetyltransferase] S-acetyldihydrolipoyllysine + Thiamin diphosphate (R03270, EC 1.2.4.1). Catalysed by pyruvate dehydrogenase E1 component subunit alpha: 122578224, 122606929; pyruvate dehydrogenase E1 component subunit beta: 122580054, 122595211, 122596359, 122603796.
3. [Dihydrolipoyllysine-residue acetyltransferase] S-acetyldihydrolipoyllysine <=> Acetyl-CoA + Enzyme N6-(dihydrolipoyl)lysine. Acetyl-CoA + Enzyme N6-(dihydrolipoyl)lysine <=> CoA + [Dihydrolipoyllysine-residue acetyltransferase] S-acetyldihydrolipoyllysine (R02569, EC 2.3.1.12). Catalysed by pyruvate dehydrogenase E2 component (dihydrolipoyllysine-residue acetyltransferase): 122584448, 122586980, 122595113, 122601435.
Alternative to steps 1-3: Pyruvate => Acetyl-CoA. Pyruvate + CoA + NAD+ <=> Acetyl-CoA + CO2 + NADH + H+ (R00209, EC 1.2.1.104). Catalysed by pyruvate dehydrogenase E1 component subunit alpha: 122578224, 122606929; pyruvate dehydrogenase E1 component subunit beta: 122580054, 122595211, 122596359, 122603796; dihydrolipoyl dehydrogenase: 122578403, 122595555, 122602394, 122610755; pyruvate dehydrogenase E2 component (dihydrolipoyllysine-residue acetyltransferase): 122584448, 122586980, 122595113, 122601435.
4. Enzyme N6-(dihydrolipoyl)lysine <=> Enzyme N6-(lipoyl)lysine. Reaction R07618 (122578403, 122595555, 122602394, 122610755), as in step 6 of module M00009.

## Further reactions
Acetyl-CoA + Oxaloacetate <=> Citrate. ATP + Citrate + CoA <=> ADP + Orthophosphate + Acetyl-CoA + Oxaloacetate (R00352, EC 2.3.3.8). Catalysed by ATP citrate (pro-S)-lyase: 122578169, 122578313, 122581282, 122596320, 122599709.
Oxaloacetate => Phosphoenolpyruvate. ATP + Oxaloacetate <=> ADP + Phosphoenolpyruvate + CO2 (R00341, EC 4.1.1.49). Catalysed by phosphoenolpyruvate carboxykinase (ATP): 122578487, 122603327.

## Compounds on the reference map, across all species
Pyruvate; Acetyl-CoA; 2-Oxoglutarate; Oxaloacetate; Succinate; Thiamin diphosphate; Phosphoenolpyruvate; Succinyl-CoA; Fumarate; (S)-Malate; Citrate; Isocitrate; cis-Aconitate; 2-(alpha-Hydroxyethyl)thiamine diphosphate; Oxalosuccinate; 3-Carboxy-1-hydroxypropyl-ThPP; Enzyme N6-(lipoyl)lysine; Enzyme N6-(dihydrolipoyl)lysine; [Dihydrolipoyllysine-residue succinyltransferase] S-succinyldihydrolipoyllysine; [Dihydrolipoyllysine-residue acetyltransferase] S-acetyldihydrolipoyllysine

## Modules complete in this genome
Citrate cycle, first carbon oxidation, oxaloacetate => 2-oxoglutarate (M00010)
Citrate cycle, second carbon oxidation, 2-oxoglutarate => oxaloacetate (M00011)
Gluconeogenesis, oxaloacetate => fructose-6P (M00003)
Citrate cycle (TCA cycle, Krebs cycle) (M00009)
Pyruvate oxidation, pyruvate => acetyl-CoA (M00307)

## Related pathways
Glycolysis / Gluconeogenesis; Ascorbate and aldarate metabolism; Fatty acid biosynthesis; Fatty acid elongation; Fatty acid degradation; Oxidative phosphorylation; Arginine biosynthesis; Alanine, aspartate and glutamate metabolism; Valine, leucine and isoleucine degradation; Tyrosine metabolism; D-Amino acid metabolism; Glyoxylate and dicarboxylate metabolism
